# Apoptosis - fly - Macaca mulatta (rhesus monkey)
KEGG pathway mcc04214
Organism: Macaca mulatta (rhesus monkey) (Eukaryotes > Animals > Mammals > Primates)
Genes are placed on KEGG's reference pathway by orthology. The organism may not use every step.
Class: Cellular Processes > Cell growth and death

Apoptosis, or programmed cell death, is a critical factor in homeostasis in all multicellular organisms, playing a crucial role in removing excess unwanted cells without stimulation of an immune response. Caspases are the central components of the apoptotic response. In Drosophila, Dark promotes activation of the initiator caspase Dronc. Drosophila inhibitor of apoptosis protein 1 (DIAP1) inhibits Dronc and the effector caspases Drice and Dcp-1. RHG family proteins such as Rpr, Hid, Grim, Sickle, and Jafrac-2 promote cell death, in part by disrupting DIAP1's ability to inhibit caspase activity. Proapoptotic proteins such as caspases and RHG proteins are regulated through multiple pathways. The Drosophila steroid hormone ecdysone mediates cell death by controling the up-regulation of a number of proapoptotic genes. Cytotoxic stress such as DNA damage can activate P53, which in turn induces the expression of RHG genes. Eiger can initiate cell death through an IAP-sensitive cell death pathway via JNK signaling. Hid, a member of the RHG family, is negatively regulated by the epidermal growth factor (EGF) receptor-dependent survival signaling and positively regulated by the tumor suppressors Hippo, Salvador, and Warts.

Interactions and regulation (reference wiring, genes placed by orthology):
  Key: -> activation, -| inhibition, => induced expression, =| repressed expression, --- binding, -+- dissociation, ..> indirect effect, -/- lost interaction, ... state change.
  ELF2/ELF1/ELF4 => CASP7
  PRDX4/PRDX2 -| XIAP
  XIAP -| CASP7; TRAF4
  CASP7 -| BTF3/BTF3L4/114672625 [EGD1]; LMNB2/LMNB1; EIF5; PARP1
  TRAF4 -> MAP3K5
  MAP3K5 -> MAPK10/MAPK8/MAPK9 (indirect effect)
  MAPK10/MAPK8/MAPK9 -> JUN (phosphorylation)
  JUN => DUSP10
  DUSP10 -| MAPK10/MAPK8/MAPK9
  EIF2AK3 -> ATF4
  ATF4 -| XIAP (repression)
  HTRA2 -| XIAP
  CASP8 -> CASP7
  EGFR -> KRAS
  KRAS -> BRAF
  BRAF -> MAPK1/MAPK3
  the complex of STK3 + SAV1 + LATS1/LATS2 -| XIAP (repression)
  ATM -> TP63
  ATR -> TP63
  TRAF6 -> the complex of TAB2 + MAP3K7
  MAP3K7 -> MAP2K7 (phosphorylation)
  MAP2K7 -> MAPK10/MAPK8/MAPK9 (phosphorylation)

Genes:
  114672625: nascent polypeptide-associated complex subunit beta [K01527]
  BTF3 (703339): nascent polypeptide-associated complex subunit beta [K01527]
  BTF3L4 (712955): nascent polypeptide-associated complex subunit beta [K01527]
  APAF1 (694164): apoptotic protease-activating factor 1 [K02084]
  BOK (701430): Bcl-2-related ovarian killer protein [K02561]
  TRAF6 (716907): TNF receptor-associated factor 6 [K03175; EC 2.3.2.27]
  EIF5 (697538): translation initiation factor 5 [K03262]
  PRDX4 (697635): peroxiredoxin-4 precursor [K03386; EC 1.11.1.24]
  PRDX2 (716665): peroxiredoxin-2 [K03386; EC 1.11.1.24]
  EGFR (613027): epidermal growth factor receptor isoform X1 [K04361; EC 2.7.10.1]
  BRAF (693554): serine/threonine-protein kinase B-raf isoform X1 [K04365; EC 2.7.11.1]
  MAPK1 (698569): mitogen-activated protein kinase 1 [K04371; EC 2.7.11.24]
  MAPK3 (708938): mitogen-activated protein kinase 3 isoform X1 [K04371; EC 2.7.11.24]
  ATF4 (703965): cyclic AMP-dependent transcription factor ATF-4 [K04374]
  CASP7 (697633): caspase-7 isoform X1 [K04397; EC 3.4.22.60]
  CASP8 (702781): caspase-8 isoform X1 [K04398; EC 3.4.22.61]
  TAB2 (696875): TGF-beta-activated kinase 1 and MAP3K7-binding protein 2 [K04404]
  STK3 (707425): serine/threonine-protein kinase 3 [K04412]
  MAP3K5 (711382): mitogen-activated protein kinase kinase kinase 5 isoform X1 [K04426; EC 2.7.11.25]
  MAP3K7 (703101): mitogen-activated protein kinase kinase kinase 7 isoform X1 [K04427; EC 2.7.11.25]
  MAP2K7 (710077): dual specificity mitogen-activated protein kinase kinase 7 isoform X1 [K04431; EC 2.7.12.2]
  MAPK10 (699736): mitogen-activated protein kinase 10 isoform 1 [K04440; EC 2.7.11.24]
  MAPK8 (711115): mitogen-activated protein kinase 8 isoform X1 [K04440; EC 2.7.11.24]
  MAPK9 (715782): mitogen-activated protein kinase 9 isoform X2 [K04440; EC 2.7.11.24]
  JUN (716452): transcription factor AP-1 [K04448]
  XIAP (698057): E3 ubiquitin-protein ligase XIAP [K04725; EC 2.3.2.27]
  AIFM1 (702773): apoptosis-inducing factor 1 [K04727; EC 1.-.-.-]
  ATM (100427400): serine-protein kinase ATM isoform X1 [K04728; EC 2.7.11.1]
  TSPO (711717): translocator protein (18kDa) [K05770]
  TSPO2 (719669): translocator protein 2 [K05770]
  MFN2 (100427191): mitofusin-2 isoform X1 [K06030; EC 3.6.5.-]
  ATR (714443): serine/threonine-protein kinase ATR isoform X1 [K06640; EC 2.7.11.1]
  LMNB2 (100426602): lamin-B2 isoform X2 [K07611]
  LMNB1 (703575): lamin-B1 [K07611]
  KRAS (707977): GTPase KRas [K07827]
  RHOT1 (717901): mitochondrial Rho GTPase 1 isoform X1 [K07870; EC 3.6.5.-]
  HTRA2 (709938): serine protease HTRA2, mitochondrial [K08669; EC 3.4.21.108]
  CYCS (100425223): cytochrome c [K08738]
  106995399: cytochrome c [K08738]
  698225: cytochrome c [K08738]
  699951: cytochrome c [K08738]
  701246: cytochrome c [K08738]
  702488: cytochrome c [K08738]
  705449: cytochrome c [K08738]
  711309: cytochrome c [K08738]
  712148: cytochrome c [K08738]
  716056: cytochrome c [K08738]
  LATS1 (696131): serine/threonine-protein kinase LATS1 isoform X1 [K08791; EC 2.7.11.1]
  LATS2 (699957): serine/threonine-protein kinase LATS2 [K08791; EC 2.7.11.1]
  EIF2AK3 (699575): eukaryotic translation initiation factor 2-alpha kinase 3 isoform X1 [K08860; EC 2.7.11.1]
  ELF2 (696760): ETS-related transcription factor Elf-2 isoform X4 [K09428]
  ELF1 (697952): ETS-related transcription factor Elf-1 [K09428]
  ELF4 (702886): ETS-related transcription factor Elf-4 isoform X1 [K09428]
  TRAF4 (716364): TNF receptor-associated factor 4 isoform X1 [K09848]
  TP63 (703997): tumor protein 63 isoform X6 [K10149]
  BIRC6 (709443): baculoviral IAP repeat-containing protein 6 isoform X1 [K10586; EC 2.3.2.23]
  SAV1 (706424): protein salvador homolog 1 [K16686]
  DNM1L (695388): dynamin-1-like protein isoform X6 [K17065; EC 3.6.5.5]
  DUSP10 (705056): dual specificity protein phosphatase 10 [K20216; EC 3.1.3.16, 3.1.3.48]
  PARP1 (698806): poly [ADP-ribose] polymerase 1 [K24070; EC 2.4.2.30]
